A KEGG organism pathway
Organism: Lysinibacillus irui (Prokaryotes > Bacteria > Bacilli > Lysinibacillus)
The steps and any description are KEGG's general ones. This genome's genes are matched to them by orthology.
Only part of this genome's gene assignments is listed here.

Reaction sequence 1
(1) 5-Phospho-alpha-D-ribose 1-diphosphate <=> 1-(5-Phospho-D-ribosyl)-ATP. 1-(5-Phospho-D-ribosyl)-ATP + Diphosphate <=> ATP + 5-Phospho-alpha-D-ribose 1-diphosphate (R01071, EC 2.4.2.17). Catalysed by ATP phosphoribosyltransferase: hisG (OU989_18415).
(2) 1-(5-Phospho-D-ribosyl)-ATP => Phosphoribosyl-AMP. 1-(5-Phospho-D-ribosyl)-ATP + H2O <=> Phosphoribosyl-AMP + Diphosphate (R04035, EC 3.6.1.31). Catalysed by phosphoribosyl-AMP cyclohydrolase / phosphoribosyl-ATP pyrophosphohydrolase: hisIE (OU989_18390).
(3) Phosphoribosyl-AMP => 5-(5-Phospho-D-ribosylaminoformimino)-1-(5-phosphoribosyl)-imidazole-4-carboxamide. Phosphoribosyl-AMP + H2O <=> 5-(5-Phospho-D-ribosylaminoformimino)-1-(5-phosphoribosyl)-imidazole-4-carboxamide (R04037, EC 3.5.4.19). Catalysed by phosphoribosyl-AMP cyclohydrolase / phosphoribosyl-ATP pyrophosphohydrolase: hisIE.
(4) 5-(5-Phospho-D-ribosylaminoformimino)-1-(5-phosphoribosyl)-imidazole-4-carboxamide <=> N-(5'-Phospho-D-1'-ribulosylformimino)-5-amino-1-(5''-phospho-D-ribosyl)-4-imidazolecarboxamide (R04640, EC 5.3.1.16). Catalysed by phosphoribosylformimino-5-aminoimidazole carboxamide ribotide isomerase: hisA (OU989_15335).
(5) N-(5'-Phospho-D-1'-ribulosylformimino)-5-amino-1-(5''-phospho-D-ribosyl)-4-imidazolecarboxamide => D-erythro-1-(Imidazol-4-yl)glycerol 3-phosphate. N-(5'-Phospho-D-1'-ribulosylformimino)-5-amino-1-(5''-phospho-D-ribosyl)-4-imidazolecarboxamide + L-Glutamine <=> D-erythro-1-(Imidazol-4-yl)glycerol 3-phosphate + 1-(5'-Phosphoribosyl)-5-amino-4-imidazolecarboxamide + L-Glutamate (R04558, EC 4.3.2.10). Catalysed by imidazole glycerol-phosphate synthase subunit HisF: hisF (OU989_18395); imidazole glycerol-phosphate synthase subunit HisH: hisH (OU989_18400).
(6) D-erythro-1-(Imidazol-4-yl)glycerol 3-phosphate => 3-(Imidazol-4-yl)-2-oxopropyl phosphate. D-erythro-1-(Imidazol-4-yl)glycerol 3-phosphate <=> 3-(Imidazol-4-yl)-2-oxopropyl phosphate + H2O (R03457, EC 4.2.1.19). Catalysed by imidazoleglycerol-phosphate dehydratase: hisB (OU989_18405).
(7) 3-(Imidazol-4-yl)-2-oxopropyl phosphate <=> L-Histidinol phosphate. L-Histidinol phosphate + 2-Oxoglutarate <=> 3-(Imidazol-4-yl)-2-oxopropyl phosphate + L-Glutamate (R03243, EC 2.6.1.9). Catalysed by histidinol-phosphate aminotransferase: hisC (OU989_06820).
(8) L-Histidinol phosphate => L-Histidinol. L-Histidinol phosphate + H2O <=> L-Histidinol + Orthophosphate (R03013, EC 3.1.3.15). Catalysed by histidinol-phosphatase (PHP family): OU989_05260, hisJ (OU989_16545).
(9) L-Histidinol => L-Histidinal. L-Histidinol + NAD+ <=> L-Histidinal + NADH + H+ (R03012, EC 1.1.1.23). Catalysed by histidinol dehydrogenase: hisD (OU989_18410).
(10) L-Histidinal => L-Histidine. L-Histidinal + H2O + NAD+ <=> L-Histidine + NADH + H+ (R01163, EC 1.1.1.23). Catalysed by histidinol dehydrogenase: hisD.

Reaction sequence 2 (genes listed for only part of it)
(1) L-Histidine => Urocanate. L-Histidine <=> Urocanate + Ammonia (R01168, EC 4.3.1.3). Catalysed by histidine ammonia-lyase: hutH (OU989_01010).
(2) Urocanate => 4-Imidazolone-5-propanoate. 4-Imidazolone-5-propanoate <=> Urocanate + H2O (R02914, EC 4.2.1.49). Catalysed by urocanate hydratase: OU989_01020.
(3) 4-Imidazolone-5-propanoate => N-Formimino-L-glutamate. 4-Imidazolone-5-propanoate + H2O <=> N-Formimino-L-glutamate (R02288, EC 3.5.2.7). Catalysed by imidazolonepropionase: hutI (OU989_01025).
(4) N-Formimino-L-glutamate => N-Formyl-L-glutamate. Reaction R02286.
(5) N-Formyl-L-glutamate => L-Glutamate. Reaction R00525.
Alternative to steps 4-5: N-Formimino-L-glutamate => L-Glutamate. N-Formimino-L-glutamate + H2O <=> L-Glutamate + Formamide (R02285, EC 3.5.3.8). Catalysed by formiminoglutamase: hutG (OU989_12455), OU989_17820.

Further reactions
Imidazole-4-acetaldehyde => Imidazole-4-acetate. Imidazole-4-acetaldehyde + NAD+ + H2O <=> Imidazole-4-acetate + NADH + H+ (R04065, EC 1.2.1.3). Catalysed by aldehyde dehydrogenase (NAD+): OU989_03480, OU989_07885.

The pathway described above: Histidine metabolism - Lysinibacillus irui
KEGG pathway liu00340
Class: Metabolism > Amino acid metabolism

Modules complete in this genome
Histidine biosynthesis, PRPP => histidine (M00026)
Histidine degradation, histidine => N-formiminoglutamate => glutamate (M00045)
